Nitrotoluene degradation - Sphingomonas abietis
KEGG pathway sabi00633
Organism: Sphingomonas abietis (Prokaryotes > Bacteria > Alphaproteobacteria > Sphingomonas)
Derived from the reference map by orthology, which does not show that the pathway is active here.
Class: Metabolism > Xenobiotics biodegradation and metabolism

Reactions
* Trinitrotoluene => 4-Hydroxylamino-2,6-dinitrotoluene. Trinitrotoluene + 2 NADPH + 2 H+ <=> 4-Hydroxylamino-2,6-dinitrotoluene + 2 NADP+ + H2O (R08014, EC 1.-.-.-). Catalysed by N-ethylmaleimide reductase: PBT88_14180, PBT88_15540, PBT88_16690.
* 2,4-Diamino-6-nitrotoluene <=> 2,4-Diamino-6-hydroxylaminotoluene (R08034, EC 1.2.7.4). Catalysed by anaerobic carbon-monoxide dehydrogenase iron sulfur subunit: PBT88_09960; anaerobic carbon-monoxide dehydrogenase catalytic subunit: cooS (PBT88_09965).
* Trinitrotoluene => 4-Hydroxylamino-2,6-dinitrotoluene. Trinitrotoluene + 2 NADH + 2 H+ <=> 4-Hydroxylamino-2,6-dinitrotoluene + 2 NAD+ + H2O (R08017, EC 1.-.-.-). Catalysed by N-ethylmaleimide reductase: PBT88_14180, PBT88_15540, PBT88_16690.
* Trinitrotoluene => 2-Hydroxylamino-4,6-dinitrotoluene. Trinitrotoluene + 2 NADH + 2 H+ <=> 2-Hydroxylamino-4,6-dinitrotoluene + 2 NAD+ + H2O (R08042, EC 1.-.-.-). Catalysed by N-ethylmaleimide reductase: PBT88_14180, PBT88_15540, PBT88_16690.
